EMBL GEMs Xenorhabdus koppenhoeferi DSM 18168: Citric Acid Cycle
Organism: Xenorhabdus koppenhoeferi DSM 18168
12 reactions and 19 genes.
The model file names no subsystems; reactions are grouped by the subsystem or pathway that their identifiers have in BiGG, VMH, KEGG or MetaCyc, so a group may be only a fragment of its pathway.

1. Fumarate reductase (FRD2)
   Fumarate + Menaquinol 8 -> Menaquinone 8 + Succinate  (cytosol)
   Genes: WP_092548473.1 and WP_092548476.1 and WP_092548480.1 and WP_092548483.1

2. Succinyl-CoA synthetase (ADP-forming) (SUCOAS), EC 6.2.1.5
   ATP + CoA + Succinate <-> ADP + Phosphate + Succinyl-CoA  (cytosol)
   Genes: WP_092552501.1 and WP_092552503.1

3. Fumarate reductase (FRD3), EC 1.3.99.1
   2-Demethylmenaquinol 8 + Fumarate -> 2-Demethylmenaquinone 8 + Succinate  (cytosol)
   Genes: WP_092548473.1 and WP_092548476.1 and WP_092548480.1 and WP_092548483.1

4. Fumarase (FUM), EC 4.2.1.2
   Fumarate + H2O <-> L-Malate  (cytosol)
   Genes: WP_092553412.1

5. Malate dehydrogenase (MDH), EC 1.1.1.37
   L-Malate + NAD+ <-> H+ + NADH + Oxaloacetate  (cytosol)
   Genes: WP_092551955.1

6. Citrate synthase (CS), EC 2.3.3.3
   Acetyl-CoA + H2O + Oxaloacetate -> Citrate + CoA + H+  (cytosol)
   Genes: WP_092552524.1

7. Aconitase (ACONT), EC 4.2.1.3
   Citrate <-> Isocitrate  (cytosol)
   Genes: WP_092549778.1 or WP_092554140.1

8. Aconitase (half-reaction B, Isocitrate hydro-lyase) (ACONTb), EC 4.2.1.3
   Cis-Aconitate + H2O <-> Isocitrate  (cytosol)
   Genes: WP_092549778.1 or WP_092554140.1

9. Isocitrate dehydrogenase (NADP) (ICDHyr), EC 1.1.1.42
   Isocitrate + NADP+ <-> 2-Oxoglutarate + CO2 + NADPH  (cytosol)
   Genes: WP_092549402.1

10. 2-Oxogluterate dehydrogenase (AKGDH), EC 2.3.1.61
   2-Oxoglutarate + CoA + NAD+ -> CO2 + NADH + Succinyl-CoA  (cytosol)
   Genes: WP_092549781.1 and WP_092552506.1 and WP_092552509.1

11. Aconitase (half-reaction A, Citrate hydro-lyase) (ACONTa), EC 4.2.1.3
   Citrate <-> Cis-Aconitate + H2O  (cytosol)
   Genes: WP_092549778.1 or WP_092554140.1

12. Succinate dehydrogenase (SUCD1), EC 1.3.5.1
   FADH2 + Fumarate -> FAD + Succinate  (cytosol)
   Genes: WP_092552512.1 and WP_092552515.1 and WP_092552518.1 and WP_092552521.1

Genes: WP_092549778.1, WP_092554140.1, WP_092549781.1, WP_092552506.1, WP_092552509.1, WP_092552524.1, WP_092548473.1, WP_092548476.1, WP_092548480.1, WP_092548483.1, WP_092553412.1, WP_092549402.1, WP_092551955.1, WP_092552512.1, WP_092552515.1, WP_092552518.1, WP_092552521.1, WP_092552501.1, WP_092552503.1